Lipid IV(A) biosynthesis in Urbifossiella limnaea

Class: Glycolipid biosynthesis. Proteins placed by automatic annotation (unreviewed entries).

Sub-pathway: lipid IV(A) from (3R)-3-hydroxytetradecanoyl-[acyl-carrier-protein] and UDP-N-acetyl-alpha-D-glucosamine
Step 2 of 6: UDP-3-O-acyl-N-acetylglucosamine deacetylase (EC 3.5.1.108). Genes: lpxC (ETAA1_21780, A0A517XRX2)
  a UDP-3-O-[(3R)-3-hydroxyacyl]-N-acetyl-alpha-D-glucosamine + H2O = a UDP-3-O-[(3R)-3-hydroxyacyl]-alpha-D-glucosamine + acetate [RHEA:67816]
Step 6 of 6: tetraacyldisaccharide 4'-kinase (EC 2.7.1.130). Genes: lpxK (ETAA1_44320, A0A517XY80)
  a lipid A disaccharide + ATP = a lipid IVA + ADP + H(+) [RHEA:67840]
